EMBL GEMs Salsuginibacillus kocurii DSM 18087: Threonine and Lysine Metabolism
Organism: Salsuginibacillus kocurii DSM 18087
13 reactions and 20 genes.
The model file names no subsystems; reactions are grouped by the subsystem or pathway that their identifiers have in BiGG, VMH, KEGG or MetaCyc, so a group may be only a fragment of its pathway.

1. Aspartate kinase, EC 2.7.2.4
   L-Aspartate + ATP <=> 4-Phospho-L-aspartate + ADP  (cytosol)
   Genes: WP_018921378.1 or WP_018922499.1 or WP_018922711.1

2. Aspartate-semialdehyde dehydrogenase, EC 1.2.1.11
   L-Aspartate 4-semialdehyde + Nicotinamide adenine dinucleotide phosphate + Phosphate <=> 4-Phospho-L-aspartate + H+ + Nicotinamide adenine dinucleotide phosphate - reduced  (cytosol)
   Genes: WP_018922500.1

3. Homoserine dehydrogenase (NADPH), EC 1.1.1.3
   L-Homoserine + Nicotinamide adenine dinucleotide phosphate <=> L-Aspartate 4-semialdehyde + H+ + Nicotinamide adenine dinucleotide phosphate - reduced  (cytosol)
   Genes: WP_018921847.1 or WP_018922330.1

4. Dihydrodipicolinate synthase
   L-Aspartate 4-semialdehyde + Pyruvate => 2,3-Dihydrodipicolinate + H+ + 2 H2O  (cytosol)
   Genes: WP_018922336.1 or WP_018923046.1 or WP_018924328.1

5. Dihydrodipicolinate reductase (NADPH), EC 1.3.1.26
   2,3-Dihydrodipicolinate + H+ + Nicotinamide adenine dinucleotide phosphate - reduced => Nicotinamide adenine dinucleotide phosphate + 2,3,4,5-Tetrahydrodipicolinate  (cytosol)
   Genes: WP_018922275.1

6. Tetrahydrodipicolinate succinylase, EC 2.3.1.117
   H2O + Succinyl-CoA + 2,3,4,5-Tetrahydrodipicolinate => Coenzyme A + N-Succinyl-2-L-amino-6-oxoheptanedioate  (cytosol)
   Genes: WP_018921934.1

7. Succinyldiaminopimelate transaminase, EC 2.6.1.17
   2-Oxoglutarate + N-Succinyl-LL-2,6-diaminoheptanedioate <=> L-Glutamate + N-Succinyl-2-L-amino-6-oxoheptanedioate  (cytosol)
   Genes: WP_018923340.1

8. Homoserine kinase, EC 2.7.1.39
   ATP + L-Homoserine => ADP + H+ + O-Phospho-L-homoserine  (cytosol)
   Genes: WP_018921845.1

9. Threonine synthase, EC 4.2.3.1
   H2O + O-Phospho-L-homoserine => Phosphate + L-Threonine  (cytosol)
   Genes: WP_018921846.1 or WP_018924995.1

10. Succinyl-diaminopimelate desuccinylase, EC 3.5.1.18
   H2O + N-Succinyl-LL-2,6-diaminoheptanedioate => LL-2,6-Diaminoheptanedioate + Succinate  (cytosol)
   Genes: WP_018921781.1 or WP_018923525.1

11. Diaminopimelate epimerase, EC 5.1.1.7
   LL-2,6-Diaminoheptanedioate <=> Meso-2,6-Diaminoheptanedioate  (cytosol)
   Genes: WP_018921839.1

12. Diaminopimelate decarboxylase, EC 4.1.1.20
   Meso-2,6-Diaminoheptanedioate + H+ => CO2 + L-Lysine  (cytosol)
   Genes: WP_018922154.1

13. Lysine decarboxylase, EC 4.1.1.18
   H+ + L-Lysine => 1,5-Diaminopentane + CO2  (cytosol)
   Genes: WP_018924705.1